Leading strand synthesis

Organism: Oryza punctata
Source: Plant Reactome R-OPU-9675815

Inferred computationally, by protein orthology, from the curated rice pathway; names of forms and residue numbers follow that pathway's proteins.

Part of: DNA strand Elongation

Steps in order:

Step 1. Binding of RFC
Inputs: RNA primer:origin duplex:DNA primer + RFC heteropentamer
Outputs: RFC heteropentamer:RNA primer:DNA primer:origin duplex
Takes place in: nucleoplasm
Where:
  RNA primer:origin duplex:DNA primer = complex of DNA primer, RNA primer:origin duplex:DNA polymerase alpha:primase complex
  RNA primer:origin duplex:DNA polymerase alpha:primase complex = complex of RNA primer, origin of replication, DNA polymerase alpha:primase
  DNA polymerase alpha:primase = complex of OPUNC01G37330, OPUNC12G06740, OPUNC07G10050, Ghost homologue of POLA4
  RFC heteropentamer = complex of OPUNC11G14470, OPUNC12G04590, OPUNC02G31760, OPUNC04G19820, OPUNC03G34010
  RFC heteropentamer:RNA primer:DNA primer:origin duplex = complex of RFC heteropentamer, RNA primer:origin duplex:DNA primer
Follows, from another pathway: Synthesis of 20 nucelotide primer at origin (in DNA replication Initiation)
Leads to: step 2

Step 2. Formation of sliding clamp
Inputs: RFC heteropentamer:RNA primer:DNA primer:origin duplex + PCNA homotrimer + ATP
Outputs: ADP + RFC heteropentamer:RNA primer:DNA primer:origin duplex:PCNA homotrimer
Takes place in: nucleoplasm
Where:
  PCNA homotrimer = complex of 3 OPUNC02G33620
  RFC heteropentamer:RNA primer:DNA primer:origin duplex:PCNA homotrimer = complex of RFC heteropentamer, RNA primer:origin duplex:DNA primer, PCNA homotrimer
Leads to: step 3

Step 3. Dissociation of RFC after sliding clamp formation
Inputs: RFC heteropentamer:RNA primer:DNA primer:origin duplex:PCNA homotrimer
Outputs: RFC heteropentamer + RNA primer:DNA primer:origin duplex:PCNA homotrimer
Takes place in: nucleoplasm
Where:
  RNA primer:DNA primer:origin duplex:PCNA homotrimer = complex of RNA primer:origin duplex:DNA primer, PCNA homotrimer
Leads to: step 4

Step 4. Formation of Processive complex
Inputs: RNA primer:DNA primer:origin duplex:PCNA homotrimer + DNA polymerase delta tetramer
Outputs: Processive complex
Takes place in: nucleoplasm
Where:
  DNA polymerase delta tetramer = complex of OPUNC11G05130, OPUNC03G02040, OPUNC01G06460, Ghost homologue of POLD4
  Processive complex = complex of DNA polymerase delta tetramer, RNA primer:DNA primer:origin duplex:PCNA homotrimer
Leads on, in another pathway, to: Formation of Okazaki fragments (in Lagging strand synthesis)

Participating genes (12): OPUNC01G06460, OPUNC01G37330, OPUNC02G31760, OPUNC02G33620, OPUNC03G02040, OPUNC03G34010, OPUNC04G19820, OPUNC07G10050, OPUNC11G05130, OPUNC11G14470, OPUNC12G04590, OPUNC12G06740